# Arginine and proline metabolism - Nitrospirillum viridazoti
KEGG pathway nao00330
Organism: Nitrospirillum viridazoti (Prokaryotes > Bacteria > Alphaproteobacteria > Nitrospirillum)
The steps and any description are KEGG's general ones. This genome's genes are matched to them by orthology.
Class: Metabolism > Amino acid metabolism

## Proline biosynthesis, glutamate => proline (module M00015, complete in this genome)
(1) L-Glutamate => L-Glutamyl 5-phosphate. ATP + L-Glutamate <=> ADP + L-Glutamyl 5-phosphate (R00239, EC 2.7.2.11). Catalysed by glutamate 5-kinase: Y958_11350.
(2) L-Glutamyl 5-phosphate => L-Glutamate 5-semialdehyde. L-Glutamate 5-semialdehyde + Orthophosphate + NADP+ <=> L-Glutamyl 5-phosphate + NADPH + H+ (R03313, EC 1.2.1.41). Catalysed by glutamate-5-semialdehyde dehydrogenase: Y958_03110.
(3) L-Glutamate 5-semialdehyde <=> (S)-1-Pyrroline-5-carboxylate. L-Glutamate 5-semialdehyde <=> (S)-1-Pyrroline-5-carboxylate + H2O (R03314). Non-enzymatic.
(4) (S)-1-Pyrroline-5-carboxylate <=> L-Proline. L-Proline + NADP+ <=> (S)-1-Pyrroline-5-carboxylate + NADPH + H+ (R01251, EC 1.5.1.2). Catalysed by pyrroline-5-carboxylate reductase: Y958_03210.

## Polyamine biosynthesis, arginine => ornithine => putrescine (module M00134, complete in this genome)
(1) L-Arginine => L-Ornithine. L-Arginine + 2 H2O <=> L-Ornithine + CO2 + 2 Ammonia (R13308, EC 3.5.3.27). Catalysed by arginine dihydrolase: Y958_03055.
(2) L-Ornithine => Putrescine. L-Ornithine <=> Putrescine + CO2 (R00670, EC 4.1.1.17). Catalysed by ornithine decarboxylase: Y958_12825, Y958_14420, Y958_18665.

## Proline degradation, proline => glutamate (module M00970, complete in this genome)
(1) L-Proline => (S)-1-Pyrroline-5-carboxylate. L-Proline + Quinone <=> (S)-1-Pyrroline-5-carboxylate + Hydroquinone (R01253, EC 1.5.5.2). Catalysed by RHH-type transcriptional regulator, proline utilization regulon repressor / proline dehydrogenase / delta 1-pyrroline-5-carboxylate dehydrogenase: Y958_04195.
(2) (S)-1-Pyrroline-5-carboxylate <=> L-Glutamate 5-semialdehyde. L-Glutamate 5-semialdehyde <=> (S)-1-Pyrroline-5-carboxylate + H2O (R03314). Non-enzymatic.
(3) L-Glutamate 5-semialdehyde => L-Glutamate. L-Glutamate 5-semialdehyde + NADP+ + H2O <=> L-Glutamate + NADPH + H+ (R13148, EC 1.2.1.88). Catalysed by RHH-type transcriptional regulator, proline utilization regulon repressor / proline dehydrogenase / delta 1-pyrroline-5-carboxylate dehydrogenase: Y958_04195.

## Proline metabolism (module M00972, partly present)
(1) L-Ornithine <=> L-Glutamate 5-semialdehyde. L-Ornithine + 2-Oxoglutarate <=> L-Glutamate 5-semialdehyde + L-Glutamate (R00667, EC 2.6.1.13). Catalysed by ornithine--oxo-acid transaminase: rocD (Y958_03050).
(2) L-Glutamate 5-semialdehyde <=> (S)-1-Pyrroline-5-carboxylate. L-Glutamate 5-semialdehyde <=> (S)-1-Pyrroline-5-carboxylate + H2O (R03314). Non-enzymatic.
(3) (S)-1-Pyrroline-5-carboxylate <=> L-Proline. L-Proline + NAD+ <=> (S)-1-Pyrroline-5-carboxylate + NADH + H+ (R01248, EC 1.5.1.2). Catalysed by pyrroline-5-carboxylate reductase: Y958_03210. Alternatively: Reaction R01251 (Y958_03210), as in step 4 of module M00015.
(4) L-Proline => (S)-1-Pyrroline-5-carboxylate. Reaction R01253 (Y958_04195), as in step 1 of module M00970.

## GABA biosynthesis, prokaryotes, putrescine => GABA (module M00136, partly present)
(1) Putrescine => gamma-L-Glutamylputrescine. Reaction R07414. No gene is listed for this step.
(2) gamma-L-Glutamylputrescine => gamma-Glutamyl-gamma-aminobutyraldehyde. gamma-L-Glutamylputrescine + H2O + Oxygen <=> gamma-Glutamyl-gamma-aminobutyraldehyde + Ammonia + Hydrogen peroxide (R07415, EC 1.4.3.-). Catalysed by gamma-glutamylputrescine oxidase: Y958_08750.
(3) gamma-Glutamyl-gamma-aminobutyraldehyde => 4-(L-gamma-Glutamylamino)butanoate. gamma-Glutamyl-gamma-aminobutyraldehyde + NAD+ + H2O <=> 4-(L-gamma-Glutamylamino)butanoate + NADH + H+ (R07417, EC 1.2.1.99). Catalysed by 4-(gamma-glutamylamino)butanal dehydrogenase: Y958_26365. Alternatively: gamma-Glutamyl-gamma-aminobutyraldehyde + NADP+ + H2O <=> 4-(L-gamma-Glutamylamino)butanoate + NADPH + H+ (R07418, EC 1.2.1.99). Catalysed by 4-(gamma-glutamylamino)butanal dehydrogenase: Y958_26365.
(4) 4-(L-gamma-Glutamylamino)butanoate => 4-Aminobutanoate. Reaction R07419. No gene is listed for this step.

## GABA biosynthesis, eukaryotes, putrescine => GABA (module M00135, partly present)
(1) Putrescine => N-Acetylputrescine. Reaction R01156. No gene is listed for this step.
(2) N-Acetylputrescine => N4-Acetylaminobutanal. N-Acetylputrescine + H2O + Oxygen <=> N4-Acetylaminobutanal + Ammonia + Hydrogen peroxide (R04025, EC 1.4.3.4). Catalysed by monoamine oxidase: Y958_10275, Y958_15000, Y958_21550.
(3) N4-Acetylaminobutanal => 4-Acetamidobutanoate. N4-Acetylaminobutanal + NAD+ + H2O <=> 4-Acetamidobutanoate + NADH + H+ (R05050, EC 1.2.1.3). Catalysed by aldehyde dehydrogenase (NAD+): Y958_14670, Y958_15025, Y958_23905, Y958_26435, Y958_27190.
(4) 4-Acetamidobutanoate => 4-Aminobutanoate. Reaction R01987. No gene is listed for this step.

## Further reactions
- Agmatine => Putrescine. Agmatine + H2O <=> Putrescine + Urea (R01157, EC 3.5.3.11). Catalysed by agmatinase: Y958_26405.
- 4-Guanidinobutanamide => 4-Guanidinobutanoate. 4-Guanidinobutanamide + H2O <=> 4-Guanidinobutanoate + Ammonia (R03180, EC 3.5.1.4). Catalysed by amidase: Y958_15010.
- Agmatine => N-Carbamoylputrescine. Agmatine + H2O <=> N-Carbamoylputrescine + Ammonia (R01416, EC 3.5.3.12). Catalysed by agmatine deiminase: Y958_08690.
- N-Carbamoylputrescine => Putrescine. N-Carbamoylputrescine + H2O <=> Putrescine + CO2 + Ammonia (R01152, EC 3.5.1.53). Catalysed by N-carbamoylputrescine amidase: aguB (Y958_04005).
- 4-Aminobutyraldehyde => 4-Aminobutanoate. 4-Aminobutyraldehyde + NADP+ + H2O <=> 4-Aminobutanoate + NADPH + H+ (R01986, EC 1.2.1.3). Catalysed by aldehyde dehydrogenase (NAD+): Y958_14670, Y958_15025, Y958_23905, Y958_26435, Y958_27190.
- 4-Aminobutyraldehyde => 4-Aminobutanoate. 4-Aminobutyraldehyde + NAD+ + H2O <=> 4-Aminobutanoate + NADH + H+ (R02549, EC 1.2.1.3). Catalysed by aldehyde dehydrogenase (NAD+): Y958_14670, Y958_15025, Y958_23905, Y958_26435, Y958_27190.
- Creatinine <=> Creatine. Creatinine + H2O <=> Creatine (R01884, EC 3.5.2.10). Catalysed by creatinine amidohydrolase: Y958_24705.
- N-Methylhydantoin <=> N-Carbamoylsarcosine. ATP + N-Methylhydantoin + 2 H2O <=> ADP + Orthophosphate + N-Carbamoylsarcosine (R03187, EC 3.5.2.14). Catalysed by N-methylhydantoinase A: Y958_23940, Y958_30645; N-methylhydantoinase B: Y958_23945, Y958_30650.
- L-Glutamate 5-semialdehyde => L-Glutamate. L-Glutamate 5-semialdehyde + NAD+ + H2O <=> L-Glutamate + NADH + H+ (R00245, EC 1.2.1.88). Catalysed by RHH-type transcriptional regulator, proline utilization regulon repressor / proline dehydrogenase / delta 1-pyrroline-5-carboxylate dehydrogenase: Y958_04195.
- (S)-1-Pyrroline-5-carboxylate => L-Glutamate. (S)-1-Pyrroline-5-carboxylate + NAD+ + 2 H2O <=> L-Glutamate + NADH + H+ (R00707, EC 1.2.1.88). Catalysed by RHH-type transcriptional regulator, proline utilization regulon repressor / proline dehydrogenase / delta 1-pyrroline-5-carboxylate dehydrogenase: Y958_04195.
- L-1-Pyrroline-3-hydroxy-5-carboxylate => Hydroxyproline. Hydroxyproline + NAD+ <=> L-1-Pyrroline-3-hydroxy-5-carboxylate + NADH + H+ (R03291, EC 1.5.1.2). Catalysed by pyrroline-5-carboxylate reductase: Y958_03210.
- L-1-Pyrroline-3-hydroxy-5-carboxylate => Hydroxyproline. Hydroxyproline + NADP+ <=> L-1-Pyrroline-3-hydroxy-5-carboxylate + NADPH + H+ (R03293, EC 1.5.1.2). Catalysed by pyrroline-5-carboxylate reductase: Y958_03210.
- L-4-Hydroxyglutamate semialdehyde => L-erythro-4-Hydroxyglutamate. L-erythro-4-Hydroxyglutamate + NADH + H+ <=> L-4-Hydroxyglutamate semialdehyde + NAD+ + H2O (R05051, EC 1.2.1.88). Catalysed by RHH-type transcriptional regulator, proline utilization regulon repressor / proline dehydrogenase / delta 1-pyrroline-5-carboxylate dehydrogenase: Y958_04195.
- L-erythro-4-Hydroxyglutamate => (4R)-4-Hydroxy-2-oxoglutarate. L-erythro-4-Hydroxyglutamate + 2-Oxoglutarate <=> (4R)-4-Hydroxy-2-oxoglutarate + L-Glutamate (R05052, EC 2.6.1.1). Catalysed by aspartate aminotransferase: Y958_02785.
- L-erythro-4-Hydroxyglutamate => (4R)-4-Hydroxy-2-oxoglutarate. D-Aspartate + (4R)-4-Hydroxy-2-oxoglutarate <=> Oxaloacetate + L-erythro-4-Hydroxyglutamate (R05053, EC 2.6.1.21). Catalysed by D-alanine transaminase: Y958_07795.
- L-1-Pyrroline-3-hydroxy-5-carboxylate => L-erythro-4-Hydroxyglutamate. L-1-Pyrroline-3-hydroxy-5-carboxylate + NAD+ + 2 H2O <=> L-erythro-4-Hydroxyglutamate + NADH + H+ (R04444, EC 1.2.1.88). Catalysed by RHH-type transcriptional regulator, proline utilization regulon repressor / proline dehydrogenase / delta 1-pyrroline-5-carboxylate dehydrogenase: Y958_04195.
- L-1-Pyrroline-3-hydroxy-5-carboxylate => L-erythro-4-Hydroxyglutamate. L-1-Pyrroline-3-hydroxy-5-carboxylate + NADP+ + 2 H2O <=> L-erythro-4-Hydroxyglutamate + NADPH + H+ (R04445, EC 1.2.1.88). Catalysed by RHH-type transcriptional regulator, proline utilization regulon repressor / proline dehydrogenase / delta 1-pyrroline-5-carboxylate dehydrogenase: Y958_04195.
- Peptide => L-Proline. Peptide + H2O <=> L-Proline + Peptide (R00135, EC 3.4.11.5). Catalysed by proline iminopeptidase: pip (Y958_02305), Y958_09080, pip (Y958_11945).

## Compounds on the reference map, across all species
Peptide; S-Adenosyl-L-methionine; Pyruvate; L-Glutamate; Glyoxylate; L-Arginine; L-Ornithine; Urea; Putrescine; L-Proline; Agmatine; Sarcosine; p-Coumaroyl-CoA; Creatine; Spermidine; 4-Aminobutanoate; Feruloyl-CoA; 5-Aminopentanoate; N-Carbamoylputrescine; L-Aspartate 4-semialdehyde; Nitric oxide; 4-Aminobutyraldehyde; Guanidinoacetate; Spermine; D-Proline; Creatinine; Homocarnosine; 1,3-Diaminopropane; 4-Guanidinobutanoate; N-Carbamoylsarcosine; 5-Amino-2-oxopentanoic acid; S-Adenosylmethioninamine; Hydroxyproline; L-Glutamate 5-semialdehyde; N-Acetyl-L-glutamate 5-semialdehyde; Nopaline; Phosphocreatine; N-Methylhydantoin; 4-Guanidinobutanal; N-Acetylputrescine; 4-Acetamidobutanoate; 4-Guanidinobutanamide; Phosphoguanidinoacetate; L-Glutamyl 5-phosphate; N2-Succinyl-L-arginine; Norspermidine; N2-Succinyl-L-ornithine; 1-Pyrroline-2-carboxylate; 5-Guanidino-2-oxopentanoate; (S)-1-Pyrroline-5-carboxylate; Octopine; L-1-Pyrroline-3-hydroxy-5-carboxylate; trans-3-Hydroxy-L-proline; N-Succinyl-L-glutamate; N-Succinyl-L-glutamate 5-semialdehyde; N(omega)-Hydroxyarginine; N4-Acetylaminobutanal; L-4-Hydroxyglutamate semialdehyde; L-Arginine phosphate; (4R)-4-Hydroxy-2-oxoglutarate; L-erythro-4-Hydroxyglutamate; Feruloylputrescine; gamma-L-Glutamylputrescine; gamma-Glutamyl-gamma-aminobutyraldehyde; 4-(L-gamma-Glutamylamino)butanoate; Carboxyspermidine; Carboxynorspermidine; p-Coumaroylputrescine; cis-3-Hydroxy-L-proline; N1-(3-Aminopropyl)agmatine; N1-[(S)-3-amino-3-carboxypropyl]agmatine

## Modules complete in this genome
- Polyamine biosynthesis, arginine => ornithine => putrescine (M00134)
- Proline biosynthesis, glutamate => proline (M00015)
- Proline degradation, proline => glutamate (M00970)

## Related pathways
- Citrate cycle (TCA cycle); Arginine biosynthesis; Alanine, aspartate and glutamate metabolism; Glycine, serine and threonine metabolism; Cysteine and methionine metabolism; Lysine degradation; beta-Alanine metabolism; D-Amino acid metabolism; Glutathione metabolism; Glyoxylate and dicarboxylate metabolism; Butanoate metabolism; Pantothenate and CoA biosynthesis
